Urate degradation in Nocardioides humilatus

Class: Purine metabolism. Proteins placed by automatic annotation (unreviewed entries).

Sub-pathway: (S)-allantoin from urate
Step 1 of 3: factor independent urate hydroxylase (EC 1.7.3.3). Genes: pucL (F0U44_11060, A0A5B1LH95)
  urate + O2 + H2O = 5-hydroxyisourate + H2O2 [RHEA:21368]
